Carbohydrate-active enzymes of one genome, by CAZy family (locus or protein name [GenBank protein]).
Glycoside Hydrolases (GH) in 47 proteins; GlycosylTransferases (GT) in 38 proteins; Polysaccharide Lyases (PL) in 3 proteins; Carbohydrate Esterases (CE) in 6 proteins; Auxiliary Activitys (AA) in 2 proteins; Carbohydrate-Binding Modules (CBM) in 15 proteins

GH2
  LQ332_18270 [UGB17065.1]
GH3
  LQ332_03045 (NagZ) [UGB18183.1]
  LQ332_20055 [UGB17405.1]
  LQ332_00415 [UGB17695.1]
  LQ332_10430 [UGB19566.1]
  LQ332_20030 [UGB19683.1]
GH5
  LQ332_10310 [UGB19542.1]
GH13
  LQ332_13970 [UGB16267.1]
  LQ332_20930 (TreY) [UGB17573.1]
  LQ332_20390 [UGB17468.1]
  LQ332_13995 [UGB16271.1]
GH15
  LQ332_03990 [UGB18365.1]
GH18
  LQ332_02280 [UGB18040.1]
GH19
  LQ332_00745 (fragment) [UGB17753.1]
  LQ332_01140 [UGB17825.1]
  LQ332_09765 [UGB19449.1]
GH20
  LQ332_05325 [UGB18619.1]
GH23
  LQ332_10770 [UGB15674.1]
  LQ332_16085 [UGB16663.1]
  LQ332_05240 [UGB18602.1]
GH23+CBM50
  LQ332_02520 [UGB18084.1]
  LQ332_13015 [UGB16089.1]
GH43
  LQ332_20020 [UGB17400.1]
GH43+CBM91
  LQ332_20035 [UGB19684.1]
  LQ332_08510 [UGB19212.1]
GH67
  LQ332_20045 [UGB17403.1]
GH73
  LQ332_18815 (FlgJ) [UGB17168.1]
GH77
  LQ332_20935 [UGB17574.1]
GH92
  LQ332_18245 [UGB17060.1]
  LQ332_04950 [UGB18546.1]
  LQ332_20680 [UGB17526.1]
GH97
  LQ332_13980 [UGB19635.1]
GH102
  LQ332_08920 [UGB19291.1]
GH103
  LQ332_08080 [UGB19129.1]
  LQ332_05430 (MltB) [UGB18638.1]
GH104
  LQ332_13395 [UGB16156.1]
GH109
  LQ332_07115 [UGB18954.1]
GH144
  LQ332_01695 [UGB17934.1]
GH186
  LQ332_08610 [UGB19232.1]
GHnc
  LQ332_00795 [UGB17761.1]
  LQ332_05425 [UGB18637.1]
  LQ332_13280 (MltG) [UGB16135.1]
GT1
  LQ332_07810 [UGB19085.1]
GT2
  LQ332_11230 [UGB15762.1]
  LQ332_05865 (MdoH) [UGB18723.1]
  LQ332_19965 [UGB17389.1]
  LQ332_11540 [UGB15821.1]
  LQ332_06035 [UGB18751.1]
  LQ332_07650 [UGB19055.1]
  LQ332_03490 [UGB18267.1]
  LQ332_11255 [UGB15767.1]
  LQ332_11225 [UGB15761.1]
  LQ332_07860 [UGB19095.1]
  LQ332_01860 (PgaC) [UGB19706.1]
GT2+GTnc
  LQ332_03685 [UGB18305.1]
GT4
  LQ332_12835 [UGB16065.1]
  LQ332_02425 [UGB18065.1]
  LQ332_04940 [UGB18544.1]
GT4+GT2
  LQ332_11220 [UGB15760.1]
GT5
  LQ332_20950 (GlgA) [UGB17577.1]
GT9
  LQ332_13055 [UGB16096.1]
GT19
  LQ332_15540 (LpxB) [UGB19648.1]
GT20
  LQ332_03995 (OtsA) [UGB18366.1]
GT28
  LQ332_11810 (MurG) [UGB15873.1]
GT30
  LQ332_04920 (WaaA) [UGB18541.1]
GT41
  LQ332_12340 [UGB15974.1]
GT51
  LQ332_04405 [UGB18444.1]
  LQ332_03495 (MtgA) [UGB18268.1]
  LQ332_03680 (MrcB) [UGB18304.1]
  LQ332_03310 (PbpC) [UGB18232.1]
GT60
  LQ332_08965 [UGB19300.1]
GT119
  LQ332_11805 (FtsW) [UGB15872.1]
  LQ332_05440 (RodA) [UGB18640.1]
  LQ332_05435 (RodA) [UGB18639.1]
GT121
  LQ332_06040 [UGB19583.1]
  LQ332_04935 [UGB18543.1]
GTnc
  LQ332_11585 [UGB15830.1]
  LQ332_11535 [UGB15820.1]
PL5
  LQ332_15455 [UGB16547.1]
PL6
  LQ332_20210 [UGB17432.1]
PL17
  LQ332_20215 [UGB17433.1]
CE4+GHnc
  LQ332_01855 (PgaB) [UGB17963.1]
CE9
  LQ332_05295 (NagA) [UGB18613.1]
  LQ332_07150 [UGB18960.1]
CE11
  LQ332_11840 (LpxC) [UGB15879.1]
CE12
  LQ332_08530 [UGB19216.1]
CE20
  LQ332_20040 [UGB17402.1]
AA10+CBM73
  LQ332_07425 [UGB19013.1]
  LQ332_07430 [UGB19014.1]
CBM12+GH18
  LQ332_11460 [UGB15806.1]
CBM32
  LQ332_17955 [UGB17004.1]
CBM48+GH13
  LQ332_20940 (TreZ) [UGB17575.1]
  LQ332_20920 (GlgX) [UGB17571.1]
CBM50
  LQ332_06065 [UGB18756.1]
  LQ332_02790 [UGB18136.1]
  LQ332_06485 [UGB18838.1]
  LQ332_16590 [UGB16751.1]
CBMnc+GH13
  LQ332_20945 [UGB17576.1]

Together, these records describe Stenotrophomonas maltophilia 2013-SM12.